Vitamin B6 metabolism - Janthinobacterium aestuarii
KEGG pathway jae00750
Organism: Janthinobacterium aestuarii (Prokaryotes > Bacteria > Betaproteobacteria > Janthinobacterium)
Genes are placed on KEGG's reference pathway by orthology. The organism may not use every step.
Only part of this genome's gene assignments is listed here.
Class: Metabolism > Metabolism of cofactors and vitamins

Pyridoxal phosphate biosynthesis, erythrose-4P => pyridoxal-P (module M00124, partly present)
(1) D-Erythrose 4-phosphate <=> 4-Phospho-D-erythronate. Reaction R01825.
(2) 4-Phospho-D-erythronate <=> 2-Oxo-3-hydroxy-4-phosphobutanoate. Reaction R04210.
(3) 2-Oxo-3-hydroxy-4-phosphobutanoate <=> O-Phospho-4-hydroxy-L-threonine. O-Phospho-4-hydroxy-L-threonine + 2-Oxoglutarate <=> 2-Oxo-3-hydroxy-4-phosphobutanoate + L-Glutamate (R05085, EC 2.6.1.52). Catalysed by phosphoserine aminotransferase: serC (OPV09_07995).
(4) O-Phospho-4-hydroxy-L-threonine => 2-Amino-3-oxo-4-phosphonooxybutyrate. O-Phospho-4-hydroxy-L-threonine + NAD+ <=> 2-Amino-3-oxo-4-phosphonooxybutyrate + NADH + H+ (R05681, EC 1.1.1.262). Catalysed by 4-hydroxythreonine-4-phosphate dehydrogenase: pdxA (OPV09_27715).
(5) 2-Amino-3-oxo-4-phosphonooxybutyrate => 3-Amino-2-oxopropyl phosphate. 2-Amino-3-oxo-4-phosphonooxybutyrate <=> 3-Amino-2-oxopropyl phosphate + CO2 (R07406, EC 1.1.1.262). Catalysed by 4-hydroxythreonine-4-phosphate dehydrogenase: pdxA.
(6) 3-Amino-2-oxopropyl phosphate => Pyridoxine phosphate. 3-Amino-2-oxopropyl phosphate + 1-Deoxy-D-xylulose 5-phosphate <=> Pyridoxine phosphate + Orthophosphate + 2 H2O (R05838, EC 2.6.99.2). Catalysed by pyridoxine 5-phosphate synthase: pdxJ (OPV09_20235).
(7) Pyridoxine phosphate => Pyridoxal phosphate. Pyridoxine phosphate + Oxygen <=> Hydrogen peroxide + Pyridoxal phosphate (R00278, EC 1.4.3.5). Catalysed by pyridoxamine 5'-phosphate oxidase: pdxH (OPV09_26785).

Further reactions
O-Phospho-4-hydroxy-L-threonine => 4-Hydroxy-L-threonine. O-Phospho-4-hydroxy-L-threonine + H2O <=> 4-Hydroxy-L-threonine + Orthophosphate (R05086, EC 4.2.3.1). Catalysed by threonine synthase: thrC (OPV09_14645).
Pyridoxine <=> Pyridoxal. Pyridoxine + Oxygen <=> Pyridoxal + Hydrogen peroxide (R01711, EC 1.4.3.5). Catalysed by pyridoxamine 5'-phosphate oxidase: pdxH.
Pyridoxamine phosphate => Pyridoxal phosphate. Pyridoxamine phosphate + H2O + Oxygen <=> Pyridoxal phosphate + Ammonia + Hydrogen peroxide (R00277, EC 1.4.3.5). Catalysed by pyridoxamine 5'-phosphate oxidase: pdxH.
Pyridoxamine <=> Pyridoxal. Pyridoxamine + H2O + Oxygen <=> Pyridoxal + Ammonia + Hydrogen peroxide (R01710, EC 1.4.3.5). Catalysed by pyridoxamine 5'-phosphate oxidase: pdxH.
